Organism: Alteromonas aestuariivivens. Proteins placed by automatic annotation (unreviewed entries).

Member: long-chain-acyl-CoA dehydrogenase (EC 1.3.8.8); medium-chain acyl-CoA dehydrogenase (EC 1.3.8.7). Genes: DXV75_04635 (A0A3D8MAN3), DXV75_01525 (A0A3D8MEB1)
  a long-chain 2,3-saturated fatty acyl-CoA + oxidized [electron-transfer flavoprotein] + H(+) = a long-chain (2E)-enoyl-CoA + reduced [electron-transfer flavoprotein] [RHEA:17721]
  a medium-chain 2,3-saturated fatty acyl-CoA + oxidized [electron-transfer flavoprotein] + H(+) = a medium-chain (2E)-enoyl-CoA + reduced [electron-transfer flavoprotein] [RHEA:14477]
Member: acetyl-CoA C-acyltransferase (EC 2.3.1.16). Genes: fadI (DXV75_11390, A0A3D8M6L8), fadA (DXV75_02885, A0A3D8MBP9)
  an acyl-CoA + acetyl-CoA = a 3-oxoacyl-CoA + CoA [RHEA:21564]
Member: 3-hydroxyacyl-CoA dehydrogenase (EC 1.1.1.35). Genes: DXV75_11395 (A0A3D8M6C1), DXV75_02890 (A0A3D8MCC3)
  a (3S)-3-hydroxyacyl-CoA + NAD(+) = a 3-oxoacyl-CoA + NADH + H(+) [RHEA:22432]

Pathway: fatty acid beta-oxidation (lipid metabolism) in Alteromonas aestuariivivens.
